Pyridoxal phosphate biosynthesis in Oceanicoccus sagamiensis NBRC 107125

Genome GCF_002117105.1 (Gammaproteobacteria); 3 of 8 orthologous groups present.

- dxs, Deoxyxylulose-5-phosphate synthase (COG1154; EC 2.2.1.7): BST96_RS04665 (WP_085757581.1, 640 aa)
  D-glyceraldehyde 3-phosphate + pyruvate + H(+) = 1-deoxy-D-xylulose 5-phosphate + CO2
- pdxA, 4-hydroxy-L-threonine phosphate dehydrogenase PdxA (COG1995; EC 1.1.1.262): BST96_RS09295 (WP_085758442.1, 334 aa)
  4-(phosphooxy)-L-threonine + NAD(+) = 3-amino-2-oxopropyl phosphate + CO2 + NADH
- pdxJ, Pyridoxine 5'-phosphate synthase PdxJ (COG0854; EC 2.6.99.2): BST96_RS13380 (WP_085759190.1, 259 aa)
  3-amino-2-oxopropyl phosphate + 1-deoxy-D-xylulose 5-phosphate = pyridoxine 5'-phosphate + phosphate + 2 H2O + H(+)
Not found in this genome: PdxB (COG1052), pdxK (COG2240), pdxH (COG0259), SNZ1 (COG0214), SNZ2 (COG0311)
